# Glycerophospholipid metabolism - Archaeoglobus veneficus
KEGG pathway ave00564
Organism: Archaeoglobus veneficus (Prokaryotes > Archaea > Methanobacteriota > Archaeoglobus)
The steps and any description are KEGG's general ones. This genome's genes are matched to them by orthology.
Class: Metabolism > Lipid metabolism

Reactions:
* Phosphatidylserine => Phosphatidylethanolamine. Phosphatidylserine <=> Phosphatidylethanolamine + CO2 (R02055, EC 4.1.1.65). Catalysed by phosphatidylserine decarboxylase: Arcve_0398.
* Glycerone phosphate => sn-Glycerol 1-phosphate. sn-Glycerol 1-phosphate + NAD+ <=> Glycerone phosphate + NADH + H+ (R05679, EC 1.1.1.261). Catalysed by glycerol-1-phosphate dehydrogenase [NAD(P)+]: Arcve_0518, Arcve_0845.
* sn-Glycerol 1-phosphate => 3-(O-Geranylgeranyl)-sn-glycerol 1-phosphate. Geranylgeranyl diphosphate + sn-Glycerol 1-phosphate <=> Diphosphate + 3-(O-Geranylgeranyl)-sn-glycerol 1-phosphate (R04158, EC 2.5.1.41). Catalysed by phosphoglycerol geranylgeranyltransferase: Arcve_0345.
* 3-(O-Geranylgeranyl)-sn-glycerol 1-phosphate => 2,3-Bis-(O-geranylgeranyl)-sn-glycerol 1-phosphate. Geranylgeranyl diphosphate + 3-(O-Geranylgeranyl)-sn-glycerol 1-phosphate <=> Diphosphate + 2,3-Bis-(O-geranylgeranyl)-sn-glycerol 1-phosphate (R04520, EC 2.5.1.42). Catalysed by geranylgeranylglycerol-phosphate geranylgeranyltransferase: Arcve_0344.
* 2,3-Bis-(O-geranylgeranyl)-sn-glycerol 1-phosphate => CDP-2,3-bis-(O-geranylgeranyl)-sn-glycerol. CTP + 2,3-Bis-(O-geranylgeranyl)-sn-glycerol 1-phosphate <=> Diphosphate + CDP-2,3-bis-(O-geranylgeranyl)-sn-glycerol (R08966, EC 2.7.7.67). Catalysed by CDP-2,3-bis-(O-geranylgeranyl)-sn-glycerol synthase: Arcve_0687.
* CDP-2,3-bis-(O-geranylgeranyl)-sn-glycerol => 2,3-Bis-(O-geranylgeranyl)-sn-glycero-1-phospho-L-serine. CDP-2,3-bis-(O-geranylgeranyl)-sn-glycerol + L-Serine <=> CMP + 2,3-Bis-(O-geranylgeranyl)-sn-glycero-1-phospho-L-serine (R10255, EC 2.7.8.38). Catalysed by archaetidylserine synthase: Arcve_0399.
* 2,3-Bis-(O-geranylgeranyl)-sn-glycerol 1-phosphate => 2,3-Bis-(O-phytanyl)-sn-glycerol 1-phosphate. 2,3-Bis-(O-phytanyl)-sn-glycerol 1-phosphate + 8 NAD+ <=> 2,3-Bis-(O-geranylgeranyl)-sn-glycerol 1-phosphate + 8 NADH + 8 H+ (R10325, EC 1.3.1.101). Catalysed by digeranylgeranylglycerophospholipid reductase: Arcve_2050.
* 2,3-Bis-(O-geranylgeranyl)-sn-glycerol 1-phosphate => 2,3-Bis-(O-phytanyl)-sn-glycerol 1-phosphate. 2,3-Bis-(O-phytanyl)-sn-glycerol 1-phosphate + 8 NADP+ <=> 2,3-Bis-(O-geranylgeranyl)-sn-glycerol 1-phosphate + 8 NADPH + 8 H+ (R10326, EC 1.3.1.101). Catalysed by digeranylgeranylglycerophospholipid reductase: Arcve_2050.
* 2,3-Bis-(O-geranylgeranyl)-sn-glycerol 1-phosphate => 2,3-Bis-(O-phytanyl)-sn-glycerol 1-phosphate. 2,3-Bis-(O-phytanyl)-sn-glycerol 1-phosphate + Acceptor <=> 2,3-Bis-(O-geranylgeranyl)-sn-glycerol 1-phosphate + Reduced acceptor (R10331, EC 1.3.7.11). Catalysed by digeranylgeranylglycerophospholipid reductase: Arcve_2050.
* Glycerone phosphate => sn-Glycerol 1-phosphate. sn-Glycerol 1-phosphate + NADP+ <=> Glycerone phosphate + NADPH + H+ (R05680, EC 1.1.1.261). Catalysed by glycerol-1-phosphate dehydrogenase [NAD(P)+]: Arcve_0518, Arcve_0845.
* sn-Glycerol 3-phosphate <=> Glycerone phosphate. sn-Glycerol 3-phosphate + FAD <=> Glycerone phosphate + FADH2 (R00848, EC 1.1.5.3). Catalysed by glycerol-3-phosphate dehydrogenase: Arcve_1827.
* CDP-diacylglycerol => Phosphatidylglycerophosphate. CDP-diacylglycerol + sn-Glycerol 3-phosphate <=> CMP + Phosphatidylglycerophosphate (R01801, EC 2.7.8.5). Catalysed by CDP-diacylglycerol---glycerol-3-phosphate 3-phosphatidyltransferase: Arcve_1439.
* Phosphatidylglycerol => Cardiolipin. 2 Phosphatidylglycerol <=> Cardiolipin + Glycerol (R07390, EC 2.7.8.-). Catalysed by cardiolipin synthase A/B: Arcve_0903.
